Organism: Homo sapiens
Evidence: text mining, prediction, high-throughput screens or automatic expansion of pathway diagrams; not curated as such by hand

Text-mined or predicted regulation:
ULK1 (Serine/threonine-protein kinase ULK1) acts on [this gene product] [REACH, Sparser; PMID 30511961, 30667375, 32033142, 32302592, 32406208]
DNM1L (Dynamin-1-like protein) acts on [this gene product] [REACH; PMID 30511961]
PPARD (Peroxisome proliferator-activated receptor delta) induces transcription of [this gene product] [GEREDB; PMID 19439761]
Transcription factors without a cited paper, each regulates transcription of [this gene product]: FOS, FOXA1, STAT1, TFAP2C [PAZAR, DoRothEA confidence D]
Phosphorylation at Ser179 by ULK1 [REACH, Sparser; PMID 30511961, 30667375, 32033142, 32302592, 32406208]; DNM1L [REACH; PMID 30511961]

Target: RAB9A
Identifier: P51151
Protein name: Ras-related protein Rab-9A